Organism: Dioscorea dumetorum
Source: MapMan bin assignment (PLAZA 5.0)

Genes assigned to this bin (2):
- DDU272G0503
- DDU235G0017

MapMan bin: Cell wall organisation > pectin > rhamnogalacturonan I > biosynthesis > 1,5-alpha-arabinosyltransferase
Identifier: 21.3.2.1.2
Parent bin: Cell wall organisation > pectin > rhamnogalacturonan I > biosynthesis
